Organism: Haloactinopolyspora alba. Proteins placed by automatic annotation (unreviewed entries).

Member: assimilatory sulfite reductase (ferredoxin) (EC 1.8.7.1). Genes: CLV30_101285 (A0A2P8EFU8)
  hydrogen sulfide + 6 oxidized [2Fe-2S]-[ferredoxin] + 3 H2O = sulfite + 6 reduced [2Fe-2S]-[ferredoxin] + 7 H(+) [RHEA:23132]

Pathway: nitrate reduction (assimilation) (nitrogen metabolism) in Haloactinopolyspora alba.
